MapMan bin: Protein biosynthesis > ribosome biogenesis > small ribosomal subunit (SSU) > SSU processome > pre-40S ribosomal subunit nuclear assembly > assembly factor (NOC4)
Species: Carica papaya
Database: MapMan bin assignment (PLAZA 5.0)
Identifier: 17.1.3.2.1.13
Parent bin: Protein biosynthesis > ribosome biogenesis > small ribosomal subunit (SSU) > SSU processome > pre-40S ribosomal subunit nuclear assembly

Genes assigned to this bin (1):
- Cpa.g.sc60.17
